Peptidoglycan recycling in Sphingobium xenophagum

Class: Cell wall biogenesis. Proteins placed by automatic annotation (unreviewed entries).

Member: anhydro-N-acetylmuramic acid kinase (EC 2.7.1.170). Genes: anmK (MBESOW_P2588, A0A401J3U6)
  1,6-anhydro-N-acetyl-beta-muramate + ATP + H2O = N-acetyl-D-muramate 6-phosphate + ADP + H(+) [RHEA:24952]
